Organism: Homo sapiens

Components:
- GALNT13 (Polypeptide N-acetylgalactosaminyltransferase 13, UniProt Q8IUC8)
- ADAM2 (Disintegrin and metalloproteinase domain-containing protein 2, UniProt Q99965)
- LRRC3 (Leucine-rich repeat-containing protein 3, UniProt Q9BY71)

hu.MAP: huMAP3_10059.1
Evidence: machine learning method evidence used in automatic assertion (ECO:0008004)

Complex: Predicted complex ADAM2-GALNT13-LRRC3
Complex Portal accession: CPX-25243